Mdga1
Organism: Rattus norvegicus
Protein name: MAM domain-containing glycosylphosphatidylinositol anchor protein 1

Receptors in cell-cell communication lists:
1. App (Amyloid-beta precursor protein): listed by ConnectomeDB2025; inferred from the human pair; PMID 35074912